Organism: Cannabis sativa
Source: PlantRegMap
Method: promoter scan with the factor's binding motif, no further support

Genes with the motif in their promoter (722):
PK00086.1 PK00121.1_2 PK00121.2 PK00121.2_2 PK00121.2_4 PK00136.7 PK00153.1_2 PK00260.1_148 PK00430.1 PK00452.1 PK00461.1 PK00461.2 PK00490.1_17 PK00501.1 PK00509.2 PK00536.1 PK00557.1 PK00804.1_2 PK00804.1_3 PK00804.2 PK00804.2_2 PK00849.1 PK00857.2_3 PK00872.1_2 PK00872.1_3
PK00872.2_2 PK00872.2_3 PK00883.1 PK00887.1 PK00888.2 PK00888.2_2 PK00888.3 PK00888.3_2 PK00938.1 PK00984.1_2 PK00984.2 PK01023.14_128 PK01023.9 PK01028.10 PK01028.20_3 PK01145.1_3 PK01145.2 PK01145.2_2 PK01156.1_2 PK01181.2 PK01220.1_2 PK01237.10 PK01237.10_2 PK01320.3_2 PK01381.5_2
PK01388.2_4 PK01388.4_2 PK01392.1 PK01430.1_4 PK01487.1_481 PK01490.3 PK01490.3_2 PK01661.1_2 PK01695.1_2 PK01732.1_3 PK01864.1 PK01979.1 PK01985.1_3 PK02086.1 PK02143.1 PK02183.1_8 PK02202.1 PK02247.1_2 PK02278.3_4 PK02320.1_2 PK02347.1_5 PK02347.2 PK02421.2 PK02473.1 PK02473.3
PK02587.3 PK02601.1 PK02619.2 PK02677.1_141 PK02677.1_7 PK02677.7 PK02903.1_3 PK02903.2_2 PK02932.1_4 PK02977.2 PK02986.2 PK02987.2_103 PK02987.2_177 PK02987.2_250 PK02987.4_119 PK02987.4_215 PK02987.4_293 PK03072.1 PK03081.1 PK03105.2_2 PK03105.2_3 PK03121.2 PK03121.2_2 PK03141.2 PK03141.2_2
PK03141.2_3 PK03228.8 PK03301.1 PK03370.1 PK03580.1_2 PK03580.1_3 PK03614.2 PK03617.2_3 PK03637.3 PK03643.4 PK03800.3 PK03905.2_4 PK03906.3 PK03906.3_2 PK04068.1_3 PK04117.2_3 PK04270.1 PK04272.1_6 PK04291.1 PK04291.2 PK04385.1 PK04405.2 PK04408.2 PK04445.2 PK04463.1
PK04503.1_2 PK04504.1 PK04504.1_3 PK04504.1_4 PK04519.1 PK04519.2 PK04527.1 PK04567.1_5 PK04897.1_10 PK04958.1 PK04958.1_2 PK05026.1_2 PK05097.3 PK05109.1_4 PK05128.2 PK05128.2_2 PK05246.2 PK05294.2_11 PK05294.2_14 PK05294.2_17 PK05294.2_18 PK05294.2_19 PK05294.2_22 PK05294.2_23 PK05294.2_3
PK05294.2_5 PK05294.2_9 PK05325.1 PK05328.1 PK05344.3_2 PK05364.3 PK05491.2 PK05713.1 PK05722.1_2 PK05778.1 PK05789.1_2 PK05855.1_4 PK05855.1_7 PK05872.1 PK05872.1_2 PK05988.1 PK06031.1 PK06031.1_2 PK06179.1_4 PK06179.1_5 PK06232.3_4 PK06255.1_2 PK06280.1 PK06295.1 PK06348.1
PK06348.2 PK06348.2_2 PK06407.1_3 PK06479.1 PK06512.1_2 PK06610.2 PK06614.4_41 PK06622.2 PK06638.1_4 PK06664.1_2 PK06758.2 PK06758.2_2 PK06960.1 PK06960.1_3 PK06960.2 PK06975.1 PK06983.1 PK06999.1_2 PK07055.1 PK07098.3 PK07098.3_2 PK07103.1_2 PK07163.2 PK07186.1 PK07186.1_2
PK07199.1 PK07240.1 PK07254.2 PK07275.3 PK07275.3_2 PK07276.4 PK07328.1 PK07328.1_2 PK07424.1_2 PK07467.1 PK07488.1_2 PK07526.1 PK07526.1_2 PK07542.1_2 PK07548.5 PK07571.1 PK07571.1_3 PK07703.1 PK07703.2 PK07703.2_2 PK07879.2 PK07900.2_7 PK07929.2 PK07929.2_2 PK08066.1
PK08066.1_3 PK08084.2_3 PK08130.1_2 PK08130.2_2 PK08130.3 PK08130.3_2 PK08158.1 PK08187.1 PK08197.3 PK08227.1 PK08252.1_5 PK08322.1 PK08322.1_2 PK08322.2 PK08346.1_2 PK08477.1 PK08477.1_2 PK08508.1 PK08508.2 PK08548.1 PK08549.1_2 PK08561.1_4 PK08699.1 PK08723.2 PK08723.2_2
PK08737.1_3 PK08737.1_4 PK08796.2 PK08823.3_2 PK08846.1 PK08971.1 PK08982.2_2 PK09098.1 PK09098.1_2 PK09111.1_2 PK09158.1 PK09158.1_2 PK09263.2 PK09357.1 PK09372.2 PK09372.3 PK09427.1 PK09427.2 PK09487.1 PK09545.2 PK09653.7 PK09653.7_2 PK09653.8 PK09653.8_2 PK09655.1_3
PK09695.2 PK09741.1 PK09770.1 PK09770.1_2 PK09770.2 PK09770.2_2 PK09869.1 PK09954.1 PK09989.1_4 PK10016.3 PK10016.3_2 PK10016.4 PK10093.1 PK10185.1_4 PK10185.1_5 PK10203.1 PK10244.1 PK10254.1_3 PK10272.1_2 PK10315.1 PK10335.1 PK10335.1_2 PK10459.1_2 PK10603.1_4 PK10774.1
PK10774.1_2 PK10802.1_2 PK10802.1_3 PK10882.1 PK10904.1_2 PK10968.2_2 PK10983.32 PK10983.32_2 PK11037.3_2 PK11186.1 PK11186.1_2 PK11261.2_2 PK11261.5_2 PK11388.1 PK11406.1 PK11473.1_3 PK11501.1_3 PK11531.1_2 PK11549.1 PK11607.1 PK11724.1 PK11814.1 PK11862.1 PK11876.1 PK11876.2
PK12023.1 PK12151.1 PK12151.2 PK12182.1 PK12196.1 PK12196.2 PK12221.1 PK12221.1_2 PK12221.2 PK12247.1 PK12262.1_2 PK12262.1_5 PK12275.4 PK12275.4_5 PK12435.3 PK12459.1_2 PK12616.1 PK12638.2 PK12731.1_5 PK12759.1 PK12772.1_4 PK12820.1_4 PK12820.1_7 PK12973.1 PK13035.4
PK13041.1_4 PK13119.1_2 PK13144.1_2 PK13262.2_2 PK13262.3 PK13262.3_2 PK13280.3_3 PK13280.5_2 PK13292.1 PK13327.1 PK13330.1 PK13330.1_2 PK13350.1_8 PK13350.2_3 PK13381.1_2 PK13405.1 PK13428.1 PK13428.1_2 PK13478.1_2 PK13523.1 PK13659.1_2 PK13688.1 PK13761.1_3 PK13761.1_4 PK13830.1_2
PK13830.1_3 PK13853.1 PK13937.1 PK14103.1 PK14175.1_4 PK14226.1_4 PK14358.1 PK14358.2 PK14389.1_2 PK14417.1 PK14441.1 PK14478.1_3 PK14515.1 PK14545.1 PK14655.1 PK14727.1 PK14772.1 PK14848.1_3 PK14916.1_4 PK14922.2 PK14936.1 PK14975.1 PK15000.1 PK15029.1 PK15043.1_2
PK15062.1_4 PK15078.3 PK15127.1 PK15148.1 PK15166.1_2 PK15259.1 PK15280.1 PK15323.1_5 PK15323.2_6 PK15362.1 PK15362.1_2 PK15415.1 PK15422.1_2 PK15434.1_2 PK15434.1_3 PK15434.3 PK15434.3_2 PK15437.1 PK15437.1_2 PK15437.2 PK15693.1_2 PK15778.1_6 PK15778.1_7 PK15996.7 PK15996.7_11
PK15996.7_13 PK15996.7_14 PK15996.7_15 PK15996.7_16 PK15996.7_19 PK15996.7_3 PK15996.7_4 PK15996.7_5 PK15996.7_6 PK15996.7_7 PK16011.1 PK16011.1_2 PK16052.1_2 PK16073.1 PK16092.1_2 PK16134.1 PK16145.1 PK16159.2 PK16262.2 PK16296.5_3 PK16299.1_104 PK16299.1_11 PK16299.1_138 PK16299.1_18 PK16299.1_194
PK16299.1_202 PK16299.1_210 PK16299.1_243 PK16299.1_283 PK16299.1_302 PK16299.1_365 PK16349.1 PK16374.1 PK16514.1 PK16555.1_2 PK16583.1 PK16631.1 PK16631.1_2 PK16637.1_3 PK16639.1_2 PK16639.1_3 PK16686.1_2 PK16722.1 PK16722.1_2 PK16747.5 PK16884.2 PK16967.1 PK17004.1_2 PK17010.1_2 PK17096.1
PK17206.1 PK17206.1_2 PK17253.1 PK17280.1 PK17352.1_2 PK17352.1_3 PK17352.2 PK17352.2_2 PK17428.1_13 PK17503.1_4 PK17503.1_5 PK17511.1 PK17707.1_10 PK17707.1_6 PK17707.2_8 PK17748.1_3 PK17748.1_4 PK17748.2_3 PK17748.2_4 PK17793.1_2 PK17793.2 PK17873.1_2 PK17911.1_2 PK18070.1 PK18162.1
PK18162.1_2 PK18179.1 PK18278.1_2 PK18401.3 PK18405.1_3 PK18434.1_4 PK18434.1_5 PK18477.1_2 PK18477.1_3 PK18581.1 PK18581.1_2 PK18691.1 PK18743.1 PK18771.1 PK18796.1 PK18824.1 PK18933.1_4 PK19064.1 PK19064.1_2 PK19224.1 PK19373.1 PK19373.1_4 PK19463.1_2 PK19560.1 PK19560.1_2
PK19576.1 PK19607.1 PK19617.1_3 PK19617.2_5 PK19685.1_3 PK19722.2 PK19760.1_2 PK19766.1 PK19804.1_3 PK19923.1_5 PK19929.3 PK19929.3_2 PK19929.4 PK19929.4_2 PK19997.1 PK20112.1 PK20135.1 PK20268.1 PK20268.1_2 PK20283.1 PK20283.1_2 PK20363.1 PK20422.1 PK20422.1_2 PK20451.1
PK20451.1_2 PK20496.1 PK20538.2 PK20576.1 PK20754.2 PK20822.1 PK20840.1_3 PK20843.1 PK20939.1 PK21047.1_4 PK21215.1_2 PK21298.1 PK21305.1 PK21307.1_2 PK21340.1 PK21422.1_2 PK21521.1 PK21521.1_2 PK21538.1_3 PK21538.2_3 PK21591.1 PK21591.1_4 PK21672.1 PK21699.1 PK21788.1_2
PK21825.1_4 PK21846.1_3 PK21847.1 PK21864.1 PK21892.1_3 PK21892.2_2 PK22194.2 PK22211.1 PK22269.1 PK22289.1_2 PK22313.1_2 PK22424.1_2 PK22426.1 PK22461.1_2 PK22675.1 PK22696.1_2 PK22731.1 PK22751.1_3 PK22807.1 PK22814.1 PK22822.1 PK22830.1_2 PK22957.1 PK22957.1_2 PK23024.1
PK23049.1 PK23068.1 PK23076.1_5 PK23195.1_2 PK23195.2_2 PK23281.1 PK23348.1_3 PK23354.1_2 PK23450.1 PK23450.1_2 PK23477.1 PK23477.1_2 PK23602.1_2 PK23735.1 PK23735.1_3 PK23753.1 PK23759.1 PK23887.1 PK23925.2 PK24145.1_3 PK24183.1_3 PK24214.1_2 PK24222.1_2 PK24348.1 PK24355.3
PK24401.1_2 PK24416.1 PK24547.1_5 PK24547.1_6 PK24587.1 PK24648.1 PK24695.1 PK24695.1_3 PK24827.1_2 PK24928.1 PK24928.1_2 PK24936.5 PK24986.1_3 PK25064.1 PK25064.1_2 PK25112.1_2 PK25142.1 PK25168.1_2 PK25168.1_3 PK25201.1 PK25228.1 PK25228.1_2 PK25385.1 PK25449.1_3 PK25489.1
PK25576.1 PK25644.1 PK25644.1_2 PK25691.1_5 PK25723.1 PK25731.1_3 PK25834.1 PK25834.1_12 PK25925.1_3 PK25988.1_3 PK26017.1 PK26081.1 PK26141.1 PK26141.1_2 PK26158.1 PK26308.1_3 PK26320.1_4 PK26524.1_4 PK26589.1 PK26729.1_2 PK26877.1 PK26983.1_4 PK27024.1 PK27024.1_3 PK27168.1_4
PK27227.1 PK27423.1 PK27423.1_2 PK27600.1 PK27608.1_2 PK27608.1_3 PK27735.1 PK27747.1 PK27747.1_2 PK27747.1_3 PK27790.1 PK27790.1_2 PK28051.1_2 PK28078.1 PK28123.1_3 PK28247.1 PK28308.1 PK28337.1 PK28390.1 PK28429.1_2 PK28429.1_3 PK28436.1_3 PK28468.1 PK28654.1_2 PK28672.1
PK28751.1 PK28751.1_2 PK28928.1_2 PK28944.1_2 PK28944.1_3 PK28969.1 PK29093.1 PK29116.1 PK29215.1_3 PK29250.1 PK29289.1 PK29388.1_3 PK29442.1_10 PK29566.1_2 PK29579.1_2 PK29591.1 PK29591.1_4 PK29703.1 PK29773.1 PK29834.1 PK29853.1 PK29853.1_2

Regulon: PK19243.1 targets
